L-homocysteine biosynthesis in Phytohabitans rumicis

Class: Amino-acid biosynthesis. Proteins placed by automatic annotation (unreviewed entries).

Sub-pathway: L-homocysteine from S-adenosyl-L-homocysteine
Step 1 of 1: adenosylhomocysteinase (EC 3.13.2.1). Genes: ahcY_1 (Prum_051460, A0A6V8L5K9), ahcY_2 (Prum_099660, A0A6V8LJD3)
  S-adenosyl-L-homocysteine + H2O = L-homocysteine + adenosine [RHEA:21708]
